Organism: Burkholderia diffusa. Proteins placed by automatic annotation (unreviewed entries).

Sub-pathway: XMP from IMP
Step 1 of 1: IMP dehydrogenase (EC 1.1.1.205). Genes: guaB (BDI24065_05917, A0A6P2QFY7)
  IMP + NAD(+) + H2O = XMP + NADH + H(+) [RHEA:11708]

Pathway: XMP biosynthesis via de novo pathway (purine metabolism) in Burkholderia diffusa.
